# Chromatin organisation > post-translational histone modification

Organism: Beta vulgaris subsp. vulgaris
Source: MapMan bin assignment (MapMan store resource 534)

Chromatin organisation > post-translational histone modification > histone methylation (85):
- bv_002700_gzok
- bv5_106970_xzta
- bv6_149740_rwgu
- bv4_097100_oxei
- bv3_051490_hzom
- bv7_166750_kyyt
- bv3_060630_hyww
- bv9_202820_gkun
- bv9_212590_qxzj
- bv4_081190_jwtt
- bv5_120010_yjqq
- bv9_215320_xtxg
- bv5_121850_runy
- bv6_133010_cjnn
- bv6_156070_styp
- bv8_195960_gjkj
- bv4_085490_cohu
- bv6_141460_fcad
- bv3_067780_ufkr
- bv9_211480_fzxu
- bv3_050070_qrzy
- bv7_177900_udmo
- bv4_074580_axws
- bv4_079480_giui
- bv3_060360_gwzg
- bv5_117600_wegm
- bv3_054660_gkzm
- bv1_012020_ohmh
- bv3_068110_moeg
- bv6_138130_erxo
- bv4_080080_eydc
- bv_008490_cjwm
- bv3_059570_wfjx
- bv_000090_zxxr
- bv5_119820_ccso
- bv8_195560_jcjh
- bv4_073080_kuxh
- bv4_087230_zyts
- bv_005340_fsgj
- bv5_121340_cuxq
- bv7_163140_mwrf
- bv4_072140_wcty
- bv_003030_ijqr
- bv2_035630_gcmw
- bv_023010_iood
- bv3_062020_upng
- bv2_031780_hasc
- bv1_005630_rhpo
- bv9_207620_smtw
- bv5_112470_crtx
- bv5_124300_wtsz
- bv5_109740_tzuk
- bv2_034770_fpfd
- bv6_151810_npjt
- bv5_123230_poxt
- bv8_181330_qhoc
- bv1_000260_ourr
- bv3_052080_cote
- bv1_004980_jaoq
- bv1_008660_nndp
- bv4_071730_jjxm
- bv5_106820_tofq
- bv5_122580_riwu
- bv5_119310_qxjp
- bv1_018130_kfwa
- bv8_191770_qmen
- bv3_062010_gjrj
- bv8_198500_ucha
- bv1_017910_wphf
- bv3_051890_ajdr
- bv1_010180_afsd
- bv3_065060_qrut
- bv4_092100_frfe
- bv5_115270_enxz
- bv9_202830_skne
- bv1_003150_rgik
- bv6_153530_penn
- bv5_109130_moim
- bv9_202810_tkzg
- bv6_130730_hurd
- bv4_077490_tjny
- bv5_105190_wuwu
- bv8_185640_ejhe
- bv1_018190_xqhm
- bv6_149670_iqkq

Chromatin organisation > post-translational histone modification > histone acetylation (52):
bv5_121100_jkix, bv_025910_fkmq, bv1_022910_troq, bv9_219120_kjzt, bv2_024140_qpfw, bv7_174510_ucnh, bv5_117920_htqx, bv7_167650_czkp, bv2_026300_ydyh, bv7_171060_eoxy, bv4_084180_ycnc, bv5_110760_eqpe, bv8_201800_asue, bv9_211090_esde, bv4_081160_mtth, bv_041240_fsje, bv4_090490_zpji, bv6_132780_hazw, bv7_160340_ywwk, bv1_000450_jfiq, bv2_035750_rnkc, bv5_123480_yfcy, bv_013200_xmgc, bv3_056270_wimf, bv7_179370_sakd,
bv2_036180_izat, bv4_095050_nzag, bv7_178170_nxgz, bv5_126810_awat, bv3_049070_dfci, bv_028200_chxa, bv6_127550_qgef, bv4_078680_huzk, bv5_100300_pncg, bv6_130030_yoiy, bv_006940_mxka, bv1_015540_xjzn, bv6_136660_ahun, bv6_130680_aogc, bv5_106160_fkpr, bv6_127500_wcrw, bv4_077900_wqdr, bv9_211080_qkgc, bv6_128330_zmos, bv1_019780_gshx, bv5_122550_anjp, bv6_155220_fokj, bv9_218010_wffu, bv2_044990_wqan, bv1_015290_wpio,
bv2_026010_gmmc, bv5_101460_wkzn

Chromatin organisation > post-translational histone modification > histone phosphorylation (8):
bv8_195480_umzi, bv4_071510_wmrx, bv4_079570_xazj, bv9_212200_kzfq, bv6_153260_nnfj, bv2_032650_wwti, bv3_056210_sufi, bv2_032910_fdft

Chromatin organisation > post-translational histone modification > PRC1 bifunctional histone ubiquitination and methylation reader complex (17):
bv9_205200_smkq, bv7_157000_dced, bv8_198440_miei, bv2_032010_yngr, bv4_082200_aqse, bv_002090_jryj, bv8_199800_dheu, bv5_113660_ifwf, bv6_145570_mgtt, bv1_007260_jpud, bv1_010330_akxd, bv5_102730_momm, bv9_216970_pddk, bv8_185500_kafk, bv7_175800_ycqe, bv8_182790_cekq, bv7_170200_zfta

Identifier: 12.3
Parent bin: Chromatin organisation
Child terms with annotated genes: Chromatin organisation > post-translational histone modification > histone methylation (85); Chromatin organisation > post-translational histone modification > histone acetylation (52); Chromatin organisation > post-translational histone modification > histone phosphorylation (8); Chromatin organisation > post-translational histone modification > PRC1 bifunctional histone ubiquitination and methylation reader complex (17)
